MapMan bin: Multi-process regulation > SnRK1-kinase regulatory system > SnRK1 protein kinase complex > regulatory subunit beta
Species: Tarenaya hassleriana
Database: MapMan bin assignment (PLAZA 5.0)
Identifier: 27.3.1.2
Parent bin: Multi-process regulation > SnRK1-kinase regulatory system > SnRK1 protein kinase complex

Genes assigned to this bin (4):
- THA.LOC104800588
- THA.LOC104810958
- THA.LOC104812784
- THA.LOC104814479
